Pathway: beta-Lactam resistance - Gimesia fumaroli
KEGG pathway gfm01501
Organism: Gimesia fumaroli (Prokaryotes > Bacteria > Planctomycetota > Gimesia)
The steps and any description are KEGG's general ones. This genome's genes are matched to them by orthology.
Class: Human Diseases > Drug resistance: antimicrobial

Interactions and regulation (reference wiring, genes placed by orthology)
  beta-Lactam antibiotics inhibits pbpA, ftsI and Enr17x_22860 [acrA].
  beta-Lactam antibiotics activates blaR1_8.
  blaR1_8 inhibits blaI_3 group (blaI_3, blaI_4, blaI_5, blaI_6, blaI_7, blaI_9, mecI_2, blaI_10, mecI_3, blaI_11, blaI_12, blaI_13, blaI_14, blaI_15, blaI_1, mecI_1, blaI_2, Enr17x_38870 [blaI], Enr17x_39020 [blaI]).

Genes
  blaR1_8 (Enr17x_37980): Regulatory protein BlaR1 [K02172]
  blaI_3 (Enr17x_18230): Penicillinase repressor [K02171]
  blaI_4 (Enr17x_20700): Transcriptional regulator BlaI [K02171]
  blaI_5 (Enr17x_25230): Penicillinase repressor [K02171]
  blaI_6 (Enr17x_32360): Penicillinase repressor [K02171]
  blaI_7 (Enr17x_32460): Penicillinase repressor [K02171]
  blaI_9 (Enr17x_38230): Penicillinase repressor [K02171]
  mecI_2 (Enr17x_38390): Methicillin resistance regulatory protein MecI [K02171]
  blaI_10 (Enr17x_38540): Penicillinase repressor [K02171]
  mecI_3 (Enr17x_38600): Methicillin resistance regulatory protein MecI [K02171]
  Enr17x_38870: Penicillinase repressor [K02171]
  Enr17x_39020: Penicillinase repressor [K02171]
  blaI_11 (Enr17x_40140): Penicillinase repressor [K02171]
  blaI_12 (Enr17x_52810): Penicillinase repressor [K02171]
  blaI_13 (Enr17x_53750): Penicillinase repressor [K02171]
  blaI_14 (Enr17x_53800): Penicillinase repressor [K02171]
  blaI_15 (Enr17x_54830): Penicillinase repressor [K02171]
  blaI_1 (Enr17x_00610): Penicillinase repressor [K02171]
  mecI_1 (Enr17x_00730): Methicillin resistance regulatory protein MecI [K02171]
  blaI_2 (Enr17x_04050): Penicillinase repressor [K02171]
  Enr17x_22860: multidrug resistance protein MdtN [K03585]
  pbpA (Enr17x_07050): Penicillin-binding protein A [K05515; EC 3.4.16.4]
  ftsI (Enr17x_22270): Peptidoglycan D,D-transpeptidase FtsI [K03587; EC 3.4.16.4]
